A KEGG organism pathway
Organism: Flavobacterium endoglycinae (Prokaryotes > Bacteria > Bacteroidota > Flavobacterium)
The steps and any description are KEGG's general ones. This genome's genes are matched to them by orthology.

[Reaction sequence 1]
Step 1: Sulfate <=> Adenylyl sulfate. ATP + Sulfate <=> Diphosphate + Adenylyl sulfate (R00529, EC 2.7.7.4). Catalysed by sulfate adenylyltransferase subunit 1: J0383_08385; sulfate adenylyltransferase subunit 2: J0383_08390.
Step 2: Adenylyl sulfate => 3'-Phosphoadenylyl sulfate. ATP + Adenylyl sulfate <=> ADP + 3'-Phosphoadenylyl sulfate (R00509, EC 2.7.1.25). Catalysed by adenylylsulfate kinase: cysC (J0383_16170).
Step 3: 3'-Phosphoadenylyl sulfate => Sulfite. Thioredoxin + 3'-Phosphoadenylyl sulfate <=> Thioredoxin disulfide + Sulfite + Adenosine 3',5'-bisphosphate (R02021, EC 1.8.4.8). Catalysed by phosphoadenosine phosphosulfate reductase: J0383_08395.
Step 4: Sulfite <=> Hydrogen sulfide. Hydrogen sulfide + 3 NADP+ + 3 H2O <=> Sulfite + 3 NADPH + 3 H+ (R00858, EC 1.8.1.2). Catalysed by sulfite reductase (NADPH) flavoprotein alpha-component: J0383_21125. Alternatively: Hydrogen sulfide + 6 Oxidized ferredoxin + 3 H2O <=> Sulfite + 6 Reduced ferredoxin + 6 H+ (R00859, EC 1.8.7.1). Catalysed by sulfite reductase (ferredoxin): J0383_08380.

[Reaction sequence 2]
Step 1: L-Serine => O-Acetyl-L-serine. L-Serine + Acetyl-CoA <=> O-Acetyl-L-serine + CoA (R00586, EC 2.3.1.30). Catalysed by serine O-acetyltransferase: J0383_02885.
Step 2: O-Acetyl-L-serine + Hydrogen sulfide => L-Cysteine. O-Acetyl-L-serine + Hydrogen sulfide <=> L-Cysteine + Acetate (R00897, EC 2.5.1.47). Catalysed by cysteine synthase: cysK (J0383_18080).

[Further reactions]
3'-Phosphoadenylyl sulfate => Adenylyl sulfate. 3'-Phosphoadenylyl sulfate + H2O <=> Adenylyl sulfate + Orthophosphate (R00508, EC 3.1.3.7). Catalysed by bifunctional oligoribonuclease and PAP phosphatase NrnA: J0383_03495.
O-Succinyl-L-homoserine + Hydrogen sulfide => Succinate + L-Homocysteine. O-Succinyl-L-homoserine + Hydrogen sulfide <=> L-Homocysteine + Succinate (R01288, EC 2.5.1.-). Catalysed by O-succinylhomoserine sulfhydrylase: J0383_08420.
Thiosulfate => Sulfite. Thiosulfate + Cyanide ion <=> Sulfite + Thiocyanate (R01931, EC 2.8.1.1). Catalysed by thiosulfate/3-mercaptopyruvate sulfurtransferase: J0383_02290.

The pathway described above: Sulfur metabolism - Flavobacterium endoglycinae
KEGG pathway fen00920
Class: Metabolism > Energy metabolism

[Modules complete in this genome]
Cysteine biosynthesis, serine => cysteine (M00021)
Assimilatory sulfate reduction, sulfate => H2S (M00176)
